# Mycobacterium sp. TJFP1

Carbohydrate-active enzymes of this genome, by CAZy family (locus or protein name [GenBank protein]).
Taxonomy ID: 1185864
Lineage: cellular organisms; Bacteria; Bacillati; Actinomycetota; Actinomycetes; Mycobacteriales; Mycobacteriaceae; Mycobacterium; unclassified Mycobacterium
Glycoside Hydrolases (GH) in 50 proteins; GlycosylTransferases (GT) in 62 proteins; Polysaccharide Lyases (PL) in 1 proteins; Carbohydrate Esterases (CE) in 22 proteins; Carbohydrate-Binding Modules (CBM) in 5 proteins

GH1
  ACORG1_26420 [XTP33756.1]
GH3
  ACORG1_01625 [XTP34995.1]
GH5
  ACORG1_30380 [XTP37973.1]
GH6
  ACORG1_30565 [XTP34505.1]
GH8
  ACORG1_25555 [XTP33599.1]
GH13
  ACORG1_27200 (TreS) [XTP33893.1]
  ACORG1_13680 [XTP37194.1]
  ACORG1_14900 (TreY) [XTP37411.1]
  ACORG1_22465 [XTP37860.1]
  ACORG1_16190 [XTP31936.1]
GH15
  ACORG1_20405 [XTP32679.1]
GH16
  ACORG1_14655 [XTP37365.1]
  ACORG1_01385 [XTP34950.1]
  ACORG1_23535 [XTP33236.1]
  ACORG1_14345 [XTP37729.1]
  ACORG1_02425 [XTP35141.1]
GH18+CBM2+CBM2+GH5
  ACORG1_18540 [XTP32357.1]
GH38
  ACORG1_06510 [XTP35885.1]
GH39
  ACORG1_34585 [XTP38576.1]
GH57
  ACORG1_10935 [XTP36693.1]
GH63
  ACORG1_31425 (GgH) [XTP34666.1]
GH64
  ACORG1_24620 [XTP33432.1]
GH65
  ACORG1_30120 [XTP34423.1]
  ACORG1_21470 (OtsB) [XTP32870.1]
GH76
  ACORG1_02895 [XTP35230.1]
GH77
  ACORG1_16765 (MalQ) [XTP32045.1]
GH130
  ACORG1_05640 [XTP35720.1]
GH140
  ACORG1_01370 [XTP34947.1]
GH178
  ACORG1_29945 [XTP34391.1]
GH183
  ACORG1_28760 [XTP34182.1]
  ACORG1_27210 [XTP33895.1]
GHnc
  ACORG1_25250 [XTP37898.1]
  ACORG1_30945 [XTP37978.1]
  ACORG1_22835 [XTP33107.1]
  ACORG1_20735 [XTP32738.1]
  ACORG1_13065 [XTP37081.1]
  ACORG1_31745 [XTP38054.1]
  ACORG1_32910 [XTP38260.1]
  ACORG1_19560 [XTP32528.1]
  ACORG1_20730 [XTP32737.1]
  ACORG1_23340 [XTP33201.1]
  ACORG1_25100 [XTP33519.1]
  ACORG1_32715 [XTP38230.1]
  ACORG1_26515 [XTP33772.1]
  ACORG1_34770 [XTP38613.1]
GT1
  ACORG1_08175 (fragment) [XTP36193.1]
  ACORG1_08170 (fragment) [XTP36192.1]
  ACORG1_09835 [XTP36497.1]
  ACORG1_08700 (fragment) [XTP37643.1]
  ACORG1_12615 [XTP36999.1]
  ACORG1_21095 [XTP32806.1]
  ACORG1_25680 [XTP33621.1]
  ACORG1_21100 [XTP32807.1]
GT2
  ACORG1_29440 [XTP37959.1]
  ACORG1_04765 [XTP35557.1]
  ACORG1_08925 [XTP36329.1]
  ACORG1_29590 [XTP34324.1]
  ACORG1_14330 [XTP37728.1]
  ACORG1_17840 [XTP32232.1]
  ACORG1_23010 [XTP33140.1]
  ACORG1_14335 [XTP37313.1]
  ACORG1_01425 [XTP34958.1]
  ACORG1_06595 [XTP35901.1]
  ACORG1_06765 (MftF) [XTP35932.1]
  ACORG1_27000 [XTP33857.1]
  ACORG1_14350 [XTP37730.1]
  ACORG1_25565 [XTP33601.1]
GT2+GT2
  ACORG1_01395 [XTP34952.1]
GT4
  ACORG1_01550 [XTP34982.1]
  ACORG1_16060 [XTP31910.1]
  ACORG1_18765 [XTP32396.1]
  ACORG1_23405 (GlgA) [XTP33213.1]
  ACORG1_16910 (fragment) [XTP32070.1]
  ACORG1_05580 [XTP35711.1]
  ACORG1_13755 [XTP37718.1]
  ACORG1_29955 [XTP37968.1]
  ACORG1_10930 [XTP36692.1]
  ACORG1_27580 [XTP33965.1]
  ACORG1_03730 (MshA) [XTP35384.1]
  ACORG1_27550 [XTP33959.1]
  ACORG1_27560 [XTP33961.1]
  ACORG1_05230 [XTP35644.1]
  ACORG1_08715 [XTP36293.1]
  ACORG1_06340 [XTP35854.1]
  ACORG1_27545 [XTP33958.1]
  ACORG1_08680 [XTP36287.1]
  ACORG1_05630 [XTP35718.1]
GT20
  ACORG1_27275 [XTP33907.1]
GT28
  ACORG1_18630 (MurG) [XTP37797.1]
GT35
  ACORG1_22460 (GlgP) [XTP33042.1]
  ACORG1_06210 [XTP35831.1]
GT39
  ACORG1_25290 [XTP33554.1]
GT51
  ACORG1_31350 [XTP34651.1]
  ACORG1_28455 (Pona2) [XTP34125.1]
  ACORG1_05710 (Pona2) [XTP35734.1]
GT53
  ACORG1_29500 [XTP37963.1]
  ACORG1_29495 [XTP37962.1]
  ACORG1_29505 [XTP34308.1]
GT81
  ACORG1_23425 [XTP33217.1]
GT85
  ACORG1_29490 [XTP37961.1]
GT87
  ACORG1_18730 [XTP32390.1]
  ACORG1_23635 [XTP33253.1]
GT89
  ACORG1_29575 (ZomB) [XTP34321.1]
GT119
  ACORG1_00220 [XTP34733.1]
  ACORG1_18635 (FtsW) [XTP32373.1]
GT121
  ACORG1_27565 [XTP33962.1]
GTnc
  ACORG1_20360 [XTP32670.1]
PL1
  ACORG1_30895 [XTP34570.1]
CE1
  ACORG1_16200 [XTP31938.1]
  ACORG1_30765 [XTP34544.1]
  ACORG1_29110 [XTP37955.1]
  ACORG1_15670 [XTP37548.1]
  ACORG1_29570 [XTP34320.1]
  ACORG1_09820 [XTP36494.1]
  ACORG1_29565 [XTP34319.1]
  ACORG1_06200 [XTP35829.1]
CE4
  ACORG1_24155 [XTP33346.1]
  ACORG1_16645 [XTP32023.1]
  ACORG1_05005 (PuuE) [XTP35603.1]
CE5
  ACORG1_07505 [XTP36071.1]
  ACORG1_07500 [XTP36070.1]
  ACORG1_16420 [XTP31980.1]
  ACORG1_17445 [XTP32162.1]
  ACORG1_09935 [XTP37662.1]
  ACORG1_30340 [XTP34465.1]
  ACORG1_02050 [XTP35069.1]
  ACORG1_07510 [XTP36072.1]
  ACORG1_30395 [XTP34475.1]
CE14
  ACORG1_23560 (MshB) [XTP33241.1]
  ACORG1_24230 (McA) [XTP33358.1]
CBM48+GH13
  ACORG1_14895 (TreZ) [XTP37410.1]
  ACORG1_14905 (GlgX) [XTP37412.1]
  ACORG1_22470 (GlgB) [XTP33043.1]
  ACORG1_30015 (GlgX) [XTP34403.1]